Organism: Onchocerca flexuosa. Proteins placed by automatic annotation (unreviewed entries).

Other members. Genes: OFLC_LOCUS3511 (A0A183H7P9), X798_03806 (A0A238BUN8)

Pathway: L-proline biosynthesis (amino-acid biosynthesis) in Onchocerca flexuosa.
